Cell cycle organisation > mitosis and meiosis > chromosome segregation > kinetochore proteins > kinetochore assembly protein (CENP-C)
Ceratophyllum demersum, MapMan bin assignment (PLAZA 5.0)

Identifier: 13.3.2.3.1
Parent bin: Cell cycle organisation > mitosis and meiosis > chromosome segregation > kinetochore proteins

Genes assigned to this bin (1):
- CDE04G1285
